Glycolysis in Aspergillus coremiiformis

Class: Carbohydrate degradation. Proteins placed by automatic annotation (unreviewed entries).

Sub-pathway: D-glyceraldehyde 3-phosphate and glycerone phosphate from D-glucose
Step 1 of 4: hexokinase (EC 2.7.1.1). Genes: BDV28DRAFT_139485 (A0A5N6YYJ1)
  a D-hexose + ATP = a D-hexose 6-phosphate + ADP + H(+) [RHEA:22740]
  D-fructose + ATP = D-fructose 6-phosphate + ADP + H(+) [RHEA:16125]
Step 2 of 4: glucose-6-phosphate isomerase (EC 5.3.1.9). Genes: pgi (BDV28DRAFT_132649, A0A5N6Z7M0)
  alpha-D-glucose 6-phosphate = beta-D-fructose 6-phosphate [RHEA:11816]
Step 3 of 4: 6-phosphofructokinase (EC 2.7.1.11). Genes: BDV28DRAFT_3131 (A0A5N6Z5H5), BDV28DRAFT_84951 (A0A5N6Z9R2)
  beta-D-fructose 6-phosphate + ATP = beta-D-fructose 1,6-bisphosphate + ADP + H(+) [RHEA:16109]
Step 4 of 4: fructose-bisphosphate aldolase (EC 4.1.2.13). Genes: BDV28DRAFT_30241 (A0A5N6YZJ0), BDV28DRAFT_14774 (A0A5N6Z259)
  beta-D-fructose 1,6-bisphosphate = D-glyceraldehyde 3-phosphate + dihydroxyacetone phosphate [RHEA:14729]

Sub-pathway: D-glyceraldehyde 3-phosphate from glycerone phosphate
Step 1 of 1: triose-phosphate isomerase (EC 5.3.1.1). Genes: BDV28DRAFT_97461 (A0A5N6Z9V2), BDV28DRAFT_126436 (A0A5N6ZKN1)
  D-glyceraldehyde 3-phosphate = dihydroxyacetone phosphate [RHEA:18585]

Sub-pathway: pyruvate from D-glyceraldehyde 3-phosphate
Step 1 of 5: glyceraldehyde-3-phosphate dehydrogenase (NAD(P)(+)) (phosphorylating) (EC 1.2.1.59). Genes: BDV28DRAFT_164368 (A0A5N6Z9H6)
  D-glyceraldehyde 3-phosphate + phosphate + NADP(+) = (2R)-3-phospho-glyceroyl phosphate + NADPH + H(+) [RHEA:10296]
Step 1 of 5: glyceraldehyde-3-phosphate dehydrogenase (phosphorylating) (EC 1.2.1.12); glyceraldehyde-3-phosphate dehydrogenase (NAD(P)(+)) (phosphorylating) (EC 1.2.1.59). Genes: BDV28DRAFT_142956 (A0A5N6YUX4)
  D-glyceraldehyde 3-phosphate + phosphate + NAD(+) = (2R)-3-phospho-glyceroyl phosphate + NADH + H(+) [RHEA:10300]
Step 3 of 5: phosphoglycerate mutase (2,3-diphosphoglycerate-dependent) (EC 5.4.2.11); phosphoglycerate mutase (2,3-diphosphoglycerate-independent) (EC 5.4.2.12). Genes: BDV28DRAFT_26708 (A0A5N6Z232)
  (2R)-2-phosphoglycerate = (2R)-3-phosphoglycerate [RHEA:15901]
Step 4 of 5: phosphopyruvate hydratase (EC 4.2.1.11). Genes: BDV28DRAFT_143414 (A0A5N6YTN4)
  (2R)-2-phosphoglycerate = phosphoenolpyruvate + H2O [RHEA:10164]
Step 5 of 5: pyruvate kinase (EC 2.7.1.40). Genes: BDV28DRAFT_156573 (A0A5N6Z8K4)
  pyruvate + ATP = phosphoenolpyruvate + ADP + H(+) [RHEA:18157]

Not placed at a step:
Other members. Genes: BDV28DRAFT_152071 (A0A5N6YUY1), BDV28DRAFT_47572 (A0A5N6YY32), BDV28DRAFT_138191 (A0A5N6YZR2)
